Lipoprotein biosynthesis (N-acyl transfer) in Thermosipho atlanticus DSM 15807

Class: Protein modification. Proteins placed by automatic annotation (unreviewed entries).

Member: apolipoprotein N-acyltransferase (EC 2.3.1.269). Genes: lnt (SAMN02745199_0917, A0A1M5SJS3)
  N-terminal S-1,2-diacyl-sn-glyceryl-L-cysteinyl-[lipoprotein] + a glycerophospholipid = N-acyl-S-1,2-diacyl-sn-glyceryl-L-cysteinyl-[lipoprotein] + a 2-acyl-sn-glycero-3-phospholipid + H(+) [RHEA:48228]
